Thiamine metabolism - Halomicrobium sp. LC1Hm
KEGG pathway hall00730
Organism: Halomicrobium sp. LC1Hm (Prokaryotes > Archaea > Methanobacteriota > Halomicrobium)
Genes are placed on KEGG's reference pathway by orthology. The organism may not use every step.
Class: Metabolism > Metabolism of cofactors and vitamins

## Thiamine biosynthesis, archaea, AIR (+ NAD+) => TMP/TPP (module M00896, complete in this genome)
(1) Glycine + NAD+ => ADP-5-ethyl-4-methylthiazole-2-carboxylate. NAD+ + Glycine + Hydrogen sulfide <=> Nicotinamide + ADP-5-ethyl-4-methylthiazole-2-carboxylate + 3 H2O (R12026, EC 2.4.2.59). Catalysed by sulfide-dependent adenosine diphosphate thiazole synthase: thi4 (LC1Hm_2563).
(2) ADP-5-ethyl-4-methylthiazole-2-carboxylate => 2-(2-Carboxy-4-methylthiazol-5-yl)ethyl phosphate. Reaction R10711. No gene is listed for this step.
(3) New starting compound: Aminoimidazole ribotide => 4-Amino-2-methyl-5-(phosphooxymethyl)pyrimidine. Aminoimidazole ribotide + S-Adenosyl-L-methionine <=> 4-Amino-2-methyl-5-(phosphooxymethyl)pyrimidine + 5'-Deoxyadenosine + L-Methionine + Formate + CO (R03472, EC 4.1.99.17). Catalysed by phosphomethylpyrimidine synthase: thiC (LC1Hm_1521).
(4) 4-Amino-2-methyl-5-(phosphooxymethyl)pyrimidine => 4-Amino-5-hydroxymethyl-2-methylpyrimidine diphosphate. ATP + 4-Amino-2-methyl-5-(phosphooxymethyl)pyrimidine <=> ADP + 4-Amino-5-hydroxymethyl-2-methylpyrimidine diphosphate (R04509, EC 2.7.4.7). Catalysed by hydroxymethylpyrimidine kinase / phosphomethylpyrimidine kinase / thiamine-phosphate diphosphorylase: thiDN (LC1Hm_2892).
(5) 4-Amino-5-hydroxymethyl-2-methylpyrimidine diphosphate + 2-(2-Carboxy-4-methylthiazol-5-yl)ethyl phosphate => Thiamin monophosphate. 4-Amino-5-hydroxymethyl-2-methylpyrimidine diphosphate + 2-(2-Carboxy-4-methylthiazol-5-yl)ethyl phosphate <=> Thiamin monophosphate + Diphosphate + CO2 (R10712, EC 2.5.1.3). Catalysed by thiamine-phosphate pyrophosphorylase: thiE (LC1Hm_2928); hydroxymethylpyrimidine kinase / phosphomethylpyrimidine kinase / thiamine-phosphate diphosphorylase: thiDN.
(6) Thiamin monophosphate => Thiamin diphosphate. ATP + Thiamin monophosphate <=> ADP + Thiamin diphosphate (R00617, EC 2.7.4.16). Catalysed by thiamine-monophosphate kinase: thiL (LC1Hm_0510).

## Thiamine salvage pathway, HMP/HET => TMP (module M00899, partly present)
(1) 5-(2-Hydroxyethyl)-4-methylthiazole => 4-Methyl-5-(2-phosphooxyethyl)thiazole. Reaction R04448. No gene is listed for this step.
(2) New starting compound: 4-Amino-5-hydroxymethyl-2-methylpyrimidine => 4-Amino-2-methyl-5-(phosphooxymethyl)pyrimidine. ATP + 4-Amino-5-hydroxymethyl-2-methylpyrimidine <=> ADP + 4-Amino-2-methyl-5-(phosphooxymethyl)pyrimidine (R03471, EC 2.7.1.49). Catalysed by hydroxymethylpyrimidine kinase / phosphomethylpyrimidine kinase / thiamine-phosphate diphosphorylase: thiDN.
(3) 4-Amino-2-methyl-5-(phosphooxymethyl)pyrimidine => 4-Amino-5-hydroxymethyl-2-methylpyrimidine diphosphate. Reaction R04509 (thiDN), as in step 4 of module M00896.
(4) 4-Amino-5-hydroxymethyl-2-methylpyrimidine diphosphate + 4-Methyl-5-(2-phosphooxyethyl)thiazole => Thiamin monophosphate. 4-Amino-5-hydroxymethyl-2-methylpyrimidine diphosphate + 4-Methyl-5-(2-phosphooxyethyl)thiazole <=> Diphosphate + Thiamin monophosphate (R03223, EC 2.5.1.3). Catalysed by thiamine-phosphate pyrophosphorylase: thiE; hydroxymethylpyrimidine kinase / phosphomethylpyrimidine kinase / thiamine-phosphate diphosphorylase: thiDN.

## Further reactions
  Adenylyl-[sulfur-carrier protein] => Thiocarboxy-[sulfur-carrier protein]. [Enzyme]-S-sulfanylcysteine + Adenylyl-[sulfur-carrier protein] + Reduced acceptor <=> AMP + Thiocarboxy-[sulfur-carrier protein] + [Enzyme]-cysteine + Acceptor (R07461, EC 2.8.1.4). Catalysed by tRNA uracil 4-sulfurtransferase: thiI (LC1Hm_1511).
  Thiamin diphosphate => Thiamin triphosphate. Thiamin diphosphate + ADP <=> Thiamin triphosphate + AMP (R11319, EC 2.7.4.3). Catalysed by adenylate kinase: adk (LC1Hm_0992).

## Modules complete in this genome
  Thiamine biosynthesis, archaea, AIR (+ NAD+) => TMP/TPP (M00896)
